A KEGG organism pathway
Organism: Hydrogenovibrio crunogenus (Prokaryotes > Bacteria > other Gammaproteobacteria > Hydrogenovibrio)
The steps and any description are KEGG's general ones. This genome's genes are matched to them by orthology.
Only part of this genome's gene assignments is listed here.

[Reactions]
Acetoacetyl-CoA + Acetyl-CoA => (S)-3-Hydroxy-3-methylglutaryl-CoA. (S)-3-Hydroxy-3-methylglutaryl-CoA + CoA <=> Acetyl-CoA + H2O + Acetoacetyl-CoA (R01978, EC 2.3.3.10). Catalysed by hydroxymethylglutaryl-CoA synthase: Tcr_1719.
Succinate semialdehyde => Succinate. Succinate semialdehyde + NAD+ + H2O <=> Succinate + NADH + H+ (R00713, EC 1.2.1.16). Catalysed by succinate-semialdehyde dehydrogenase / glutarate-semialdehyde dehydrogenase: Tcr_0222, Tcr_1887.
Succinate semialdehyde => Succinate. Succinate semialdehyde + NADP+ + H2O <=> Succinate + NADPH + H+ (R00714, EC 1.2.1.16, 1.2.1.79). Catalysed by succinate-semialdehyde dehydrogenase / glutarate-semialdehyde dehydrogenase: Tcr_0222, Tcr_1887.
Succinate <=> Fumarate. Quinone + Succinate <=> Hydroquinone + Fumarate (R02164, EC 1.3.5.1). Catalysed by succinate dehydrogenase flavoprotein subunit: Tcr_2029; succinate dehydrogenase iron-sulfur subunit: Tcr_2028; succinate dehydrogenase cytochrome b subunit: Tcr_2031; succinate dehydrogenase membrane anchor subunit: Tcr_2030.
Pyruvate => (S)-2-Acetolactate. (S)-2-Acetolactate + CO2 <=> 2 Pyruvate (R00226, EC 2.2.1.6). Catalysed by acetolactate synthase I/II/III large subunit: Tcr_0051, Tcr_0634, Tcr_2032; acetolactate synthase I/III small subunit: Tcr_0635.
Pyruvate => Acetyl-CoA. 2 Reduced ferredoxin + Acetyl-CoA + CO2 + 2 H+ <=> 2 Oxidized ferredoxin + Pyruvate + CoA (R01196, EC 1.2.7.11). Catalysed by 2-oxoglutarate/2-oxoacid ferredoxin oxidoreductase subunit alpha: Tcr_1709; 2-oxoglutarate/2-oxoacid ferredoxin oxidoreductase subunit beta: Tcr_1710.

Name of this pathway: Butanoate metabolism - Hydrogenovibrio crunogenus
KEGG pathway tcx00650
Class: Metabolism > Carbohydrate metabolism
